Glycerolipid metabolism in Saccharomyces cerevisiae S288C (part 1 of 3)
Subsystem of allMatrix (Yeast-Species-GEMs, otherchanges), a genome-scale metabolic model of Saccharomyces cerevisiae S288C. It holds 331 reactions and 22 genes.

reaction | equation | compartment | EC | gene rule | PMID
aldehyde dehydrogenase (2-methylbutanol, NADP) | 2-methylbutanal + H+ + NADPH -> 2-methylbutanol + NADP(+) | cytoplasm | 1.1.1.-, 1.1.1.2 | ADH7 [YCR105W] or GCY1 [YOR120W] | -
aldehyde dehydrogenase (acetaldehyde, NADP) | acetaldehyde + H2O + NADP(+) -> acetate + 2 H+ + NADPH | cytoplasm | 1.2.1.4 | ALD5 [YER073W] | -
aldehyde dehydrogenase (indole-3-acetaldehyde, NADP) | H2O + indol-3-ylacetaldehyde + NADP(+) -> 2 H+ + indole-3-acetate + NADPH | cytoplasm | 1.2.1.4 | ALD5 [YER073W] | -
glycerol dehydrogenase (NADP-dependent) | glycerol + NADP(+) -> glycerone + H+ + NADPH | cytoplasm | 1.1.1.156 | GCY1 [YOR120W] | -
dihydroxyacetone kinase | ATP + glycerone -> ADP + dihydroxyacetone phosphate + H+ | cytoplasm | 2.7.1.28, 2.7.1.29 | DAK2 [YFL053W] | -
aldehyde dehydrogenase (2-phenylethanol, NADP) | H+ + NADPH + phenylacetaldehyde -> 2-phenylethanol + NADP(+) | cytoplasm | 1.1.1.2 | ADH7 [YCR105W] | -
aldehyde dehydrogenase (acetylaldehyde, NAD) | acetaldehyde + H2O + NAD -> acetate + 2 H+ + NADH | mitochondrion | 1.2.1.5 | ALD5 [YER073W] | -
aldehyde dehydrogenase (acetylaldehyde, NADP) | acetaldehyde + H2O + NADP(+) -> acetate + 2 H+ + NADPH | mitochondrion | 1.2.1.5 | ALD5 [YER073W] | -
aldehyde dehydrogenase (indole-3-acetaldehyde, NAD) | H2O + indol-3-ylacetaldehyde + NAD -> 2 H+ + indole-3-acetate + NADH | mitochondrion | 1.2.1.5 | ALD5 [YER073W] | -
aldehyde dehydrogenase (indole-3-acetaldehyde, NADP) | H2O + indol-3-ylacetaldehyde + NADP(+) -> 2 H+ + indole-3-acetate + NADPH | mitochondrion | 1.2.1.5 | ALD5 [YER073W] | -
aldehyde dehydrogenase (isoamyl alcohol, NADP) | 3-methylbutanal + H+ + NADPH -> isoamylol + NADP(+) | cytoplasm | 1.1.1.2 | ADH7 [YCR105W] | -
aldehyde dehydrogenase (isobutyl alcohol, NADP) | H+ + isobutyraldehyde + NADPH -> isobutanol + NADP(+) | cytoplasm | 1.1.1.2 | ADH7 [YCR105W] or yHMPu5000035047_Barnettozyma_pratensis@Seq_382 or Candida_versatilis@Seq_1302 | -
Aminobutyraldehyde dehydrogenase | 4-aminobutanal + H2O + NAD -> gamma-aminobutyrate + 2 H+ + NADH | mitochondrion | 1.2.1.5 | ALD5 [YER073W] | -
glycerol-3-phosphate acyltransferase (16:0), ER membrane | palmitoyl-CoA + glycerol 3-phosphate -> CoA + 1-acyl-sn-glycerol 3-phosphate (16:0) | endoplasmic reticulum membrane | 2.3.1.15, 2.3.1.42 | SCT1 [YBL011W] | -
1-acyl-sn-glycerol-3-phosphate acyltransferase (1-16:0, 2-16:1), ER membrane | palmitoleoyl-CoA(4-) + 1-acyl-sn-glycerol 3-phosphate (16:0) -> CoA + phosphatidate (1-16:0, 2-16:1) | endoplasmic reticulum membrane | 2.3.1.23, 2.3.1.51 | ALE1 [YOR175C] | -
PA phosphatase (1-16:0, 2-16:1), ER membrane | H2O + phosphatidate (1-16:0, 2-16:1) -> phosphate + diglyceride (1-16:0, 2-16:1) | endoplasmic reticulum membrane | 3.1.3.4 | PAH1 [YMR165C] | -
diacylglycerol acyltransferase (1-16:0, 2-16:1, 3-16:0), ER membrane | palmitoyl-CoA + diglyceride (1-16:0, 2-16:1) -> CoA + triglyceride (1-16:0, 2-16:1, 3-16:0) | endoplasmic reticulum membrane | 2.3.1.20, 2.3.1.22, 2.3.1.26 | ARE2 [YNR019W] or DGA1 [YOR245C] | -
diacylglycerol acyltransferase (1-16:0, 2-16:1, 3-16:1), ER membrane | palmitoleoyl-CoA(4-) + diglyceride (1-16:0, 2-16:1) -> CoA + triglyceride (1-16:0, 2-16:1, 3-16:1) | endoplasmic reticulum membrane | 2.3.1.20, 2.3.1.22, 2.3.1.26 | ARE2 [YNR019W] or DGA1 [YOR245C] | -
PE (1-16:0, 2-16:1) diacylglycerol (1-16:0, 2-16:1) acyltransferase, ER membrane | diglyceride (1-16:0, 2-16:1) + phosphatidylethanolamine (1-16:0, 2-16:1) <-> triglyceride (1-16:0, 2-16:1, 3-16:1) + 1-acylglycerophosphoethanolamine (16:0) | endoplasmic reticulum membrane | 2.3.1.158 | LRO1 [YNR008W] | -
PE (1-16:1, 2-16:1) diacylglycerol (1-16:0, 2-16:1) acyltransferase, ER membrane | diglyceride (1-16:0, 2-16:1) + phosphatidylethanolamine (1-16:1, 2-16:1) <-> triglyceride (1-16:0, 2-16:1, 3-16:1) + 1-acylglycerophosphoethanolamine (16:1) | endoplasmic reticulum membrane | 2.3.1.158 | LRO1 [YNR008W] | -
PE (1-18:0, 2-16:1) diacylglycerol (1-16:0, 2-16:1) acyltransferase, ER membrane | diglyceride (1-16:0, 2-16:1) + phosphatidylethanolamine (1-18:0, 2-16:1) <-> triglyceride (1-16:0, 2-16:1, 3-16:1) + 1-acylglycerophosphoethanolamine (18:0) | endoplasmic reticulum membrane | 2.3.1.158 | LRO1 [YNR008W] | -
PE (1-18:1, 2-16:1) diacylglycerol (1-16:0, 2-16:1) acyltransferase, ER membrane | diglyceride (1-16:0, 2-16:1) + phosphatidylethanolamine (1-18:1, 2-16:1) <-> triglyceride (1-16:0, 2-16:1, 3-16:1) + 1-acylglycerophosphoethanolamine (18:1) | endoplasmic reticulum membrane | 2.3.1.158 | LRO1 [YNR008W] | -
PC (1-16:0, 2-16:1) diacylglycerol (1-16:0, 2-16:1) acyltransferase, ER membrane | diglyceride (1-16:0, 2-16:1) + phosphatidylcholine (1-16:0, 2-16:1) <-> triglyceride (1-16:0, 2-16:1, 3-16:1) + 1-acylglycerophosphocholine (16:0) | endoplasmic reticulum membrane | 2.3.1.158 | LRO1 [YNR008W] | -
PC (1-16:1, 2-16:1) diacylglycerol (1-16:0, 2-16:1) acyltransferase, ER membrane | diglyceride (1-16:0, 2-16:1) + phosphatidylcholine (1-16:1, 2-16:1) <-> triglyceride (1-16:0, 2-16:1, 3-16:1) + 1-acylglycerophosphocholine (16:1) | endoplasmic reticulum membrane | 2.3.1.158 | LRO1 [YNR008W] | -
PC (1-18:0, 2-16:1) diacylglycerol (1-16:0, 2-16:1) acyltransferase, ER membrane | diglyceride (1-16:0, 2-16:1) + phosphatidylcholine (1-18:0, 2-16:1) <-> triglyceride (1-16:0, 2-16:1, 3-16:1) + 1-acylglycerophosphocholine (18:0) | endoplasmic reticulum membrane | 2.3.1.158 | LRO1 [YNR008W] | -
PC (1-18:1, 2-16:1) diacylglycerol (1-16:0, 2-16:1) acyltransferase, ER membrane | diglyceride (1-16:0, 2-16:1) + phosphatidylcholine (1-18:1, 2-16:1) <-> triglyceride (1-16:0, 2-16:1, 3-16:1) + 1-acylglycerophosphocholine (18:1) | endoplasmic reticulum membrane | 2.3.1.158 | LRO1 [YNR008W] | -
PC (1-18:1, 2-18:1) diacylglycerol (1-16:0, 2-16:1) acyltransferase, ER membrane | diglyceride (1-16:0, 2-16:1) + phosphatidylcholine (1-18:1, 2-18:1) <-> triglyceride (1-16:0, 2-16:1, 3-18:1) + 1-acylglycerophosphocholine (18:1) | endoplasmic reticulum membrane | 2.3.1.158 | LRO1 [YNR008W] | -
PE (1-16:0, 2-18:1) diacylglycerol (1-16:0, 2-16:1) acyltransferase, ER membrane | diglyceride (1-16:0, 2-16:1) + phosphatidylethanolamine (1-16:0, 2-18:1) <-> triglyceride (1-16:0, 2-16:1, 3-18:1) + 1-acylglycerophosphoethanolamine (16:0) | endoplasmic reticulum membrane | 2.3.1.158 | LRO1 [YNR008W] | -
PE (1-16:1, 2-18:1) diacylglycerol (1-16:0, 2-16:1) acyltransferase, ER membrane | diglyceride (1-16:0, 2-16:1) + phosphatidylethanolamine (1-16:1, 2-18:1) <-> triglyceride (1-16:0, 2-16:1, 3-18:1) + 1-acylglycerophosphoethanolamine (16:1) | endoplasmic reticulum membrane | 2.3.1.158 | LRO1 [YNR008W] | -
PE (1-18:0, 2-18:1) diacylglycerol (1-16:0, 2-16:1) acyltransferase, ER membrane | diglyceride (1-16:0, 2-16:1) + phosphatidylethanolamine (1-18:0, 2-18:1) <-> triglyceride (1-16:0, 2-16:1, 3-18:1) + 1-acylglycerophosphoethanolamine (18:0) | endoplasmic reticulum membrane | 2.3.1.158 | LRO1 [YNR008W] | -
PE (1-18:1, 2-18:1) diacylglycerol (1-16:0, 2-16:1) acyltransferase, ER membrane | diglyceride (1-16:0, 2-16:1) + phosphatidylethanolamine (1-18:1, 2-18:1) <-> triglyceride (1-16:0, 2-16:1, 3-18:1) + 1-acylglycerophosphoethanolamine (18:1) | endoplasmic reticulum membrane | 2.3.1.158 | LRO1 [YNR008W] | -
PC (1-16:0, 2-18:1) diacylglycerol (1-16:0, 2-16:1) acyltransferase, ER membrane | diglyceride (1-16:0, 2-16:1) + phosphatidylcholine (1-16:0, 2-18:1) <-> triglyceride (1-16:0, 2-16:1, 3-18:1) + 1-acylglycerophosphocholine (16:0) | endoplasmic reticulum membrane | 2.3.1.158 | LRO1 [YNR008W] | -
PC (1-16:1, 2-18:1) diacylglycerol (1-16:0, 2-16:1) acyltransferase, ER membrane | diglyceride (1-16:0, 2-16:1) + phosphatidylcholine (1-16:1, 2-18:1) <-> triglyceride (1-16:0, 2-16:1, 3-18:1) + 1-acylglycerophosphocholine (16:1) | endoplasmic reticulum membrane | 2.3.1.158 | LRO1 [YNR008W] | -
PC (1-18:0, 2-18:1) diacylglycerol (1-16:0, 2-16:1) acyltransferase, ER membrane | diglyceride (1-16:0, 2-16:1) + phosphatidylcholine (1-18:0, 2-18:1) <-> triglyceride (1-16:0, 2-16:1, 3-18:1) + 1-acylglycerophosphocholine (18:0) | endoplasmic reticulum membrane | 2.3.1.158 | LRO1 [YNR008W] | -
PC (1-18:0, 2-16:1) diacylglycerol (1-16:1, 2-16:1) acyltransferase, ER membrane | diglyceride (1-16:1, 2-16:1) + phosphatidylcholine (1-18:0, 2-16:1) <-> triglyceride (1-16:1, 2-16:1, 3-16:1) + 1-acylglycerophosphocholine (18:0) | endoplasmic reticulum membrane | 2.3.1.158 | LRO1 [YNR008W] | -
PE (1-16:0, 2-16:1) diacylglycerol (1-16:1, 2-16:1) acyltransferase, ER membrane | diglyceride (1-16:1, 2-16:1) + phosphatidylethanolamine (1-16:0, 2-16:1) <-> triglyceride (1-16:1, 2-16:1, 3-16:1) + 1-acylglycerophosphoethanolamine (16:0) | endoplasmic reticulum membrane | 2.3.1.158 | LRO1 [YNR008W] | -
PE (1-16:1, 2-16:1) diacylglycerol (1-16:1, 2-16:1) acyltransferase, ER membrane | diglyceride (1-16:1, 2-16:1) + phosphatidylethanolamine (1-16:1, 2-16:1) <-> triglyceride (1-16:1, 2-16:1, 3-16:1) + 1-acylglycerophosphoethanolamine (16:1) | endoplasmic reticulum membrane | 2.3.1.158 | LRO1 [YNR008W] | -
PE (1-18:0, 2-16:1) diacylglycerol (1-16:1, 2-16:1) acyltransferase, ER membrane | diglyceride (1-16:1, 2-16:1) + phosphatidylethanolamine (1-18:0, 2-16:1) <-> triglyceride (1-16:1, 2-16:1, 3-16:1) + 1-acylglycerophosphoethanolamine (18:0) | endoplasmic reticulum membrane | 2.3.1.158 | LRO1 [YNR008W] | -
PE (1-18:1, 2-16:1) diacylglycerol (1-16:1, 2-16:1) acyltransferase, ER membrane | diglyceride (1-16:1, 2-16:1) + phosphatidylethanolamine (1-18:1, 2-16:1) <-> triglyceride (1-16:1, 2-16:1, 3-16:1) + 1-acylglycerophosphoethanolamine (18:1) | endoplasmic reticulum membrane | 2.3.1.158 | LRO1 [YNR008W] | -
PC (1-16:0, 2-16:1) diacylglycerol (1-16:1, 2-16:1) acyltransferase, ER membrane | diglyceride (1-16:1, 2-16:1) + phosphatidylcholine (1-16:0, 2-16:1) <-> triglyceride (1-16:1, 2-16:1, 3-16:1) + 1-acylglycerophosphocholine (16:0) | endoplasmic reticulum membrane | 2.3.1.158 | LRO1 [YNR008W] | -
PC (1-16:1, 2-16:1) diacylglycerol (1-16:1, 2-16:1) acyltransferase, ER membrane | diglyceride (1-16:1, 2-16:1) + phosphatidylcholine (1-16:1, 2-16:1) <-> triglyceride (1-16:1, 2-16:1, 3-16:1) + 1-acylglycerophosphocholine (16:1) | endoplasmic reticulum membrane | 2.3.1.158 | LRO1 [YNR008W] | -
PC (1-18:1, 2-16:1) diacylglycerol (1-16:1, 2-16:1) acyltransferase, ER membrane | diglyceride (1-16:1, 2-16:1) + phosphatidylcholine (1-18:1, 2-16:1) <-> triglyceride (1-16:1, 2-16:1, 3-16:1) + 1-acylglycerophosphocholine (18:1) | endoplasmic reticulum membrane | 2.3.1.158 | LRO1 [YNR008W] | -
PC (1-18:1, 2-18:1) diacylglycerol (1-16:1, 2-16:1) acyltransferase, ER membrane | diglyceride (1-16:1, 2-16:1) + phosphatidylcholine (1-18:1, 2-18:1) <-> triglyceride (1-16:1, 2-16:1, 3-18:1) + 1-acylglycerophosphocholine (18:1) | endoplasmic reticulum membrane | 2.3.1.158 | LRO1 [YNR008W] | -
PE (1-16:0, 2-18:1) diacylglycerol (1-16:1, 2-16:1) acyltransferase, ER membrane | diglyceride (1-16:1, 2-16:1) + phosphatidylethanolamine (1-16:0, 2-18:1) <-> triglyceride (1-16:1, 2-16:1, 3-18:1) + 1-acylglycerophosphoethanolamine (16:0) | endoplasmic reticulum membrane | 2.3.1.158 | LRO1 [YNR008W] | -
PE (1-16:1, 2-18:1) diacylglycerol (1-16:1, 2-16:1) acyltransferase, ER membrane | diglyceride (1-16:1, 2-16:1) + phosphatidylethanolamine (1-16:1, 2-18:1) <-> triglyceride (1-16:1, 2-16:1, 3-18:1) + 1-acylglycerophosphoethanolamine (16:1) | endoplasmic reticulum membrane | 2.3.1.158 | LRO1 [YNR008W] | -
PE (1-18:0, 2-18:1) diacylglycerol (1-16:1, 2-16:1) acyltransferase, ER membrane | diglyceride (1-16:1, 2-16:1) + phosphatidylethanolamine (1-18:0, 2-18:1) <-> triglyceride (1-16:1, 2-16:1, 3-18:1) + 1-acylglycerophosphoethanolamine (18:0) | endoplasmic reticulum membrane | 2.3.1.158 | LRO1 [YNR008W] | -
PE (1-18:1, 2-18:1) diacylglycerol (1-16:1, 2-16:1) acyltransferase, ER membrane | diglyceride (1-16:1, 2-16:1) + phosphatidylethanolamine (1-18:1, 2-18:1) <-> triglyceride (1-16:1, 2-16:1, 3-18:1) + 1-acylglycerophosphoethanolamine (18:1) | endoplasmic reticulum membrane | 2.3.1.158 | LRO1 [YNR008W] | -
PC (1-16:0, 2-18:1) diacylglycerol (1-16:1, 2-16:1) acyltransferase, ER membrane | diglyceride (1-16:1, 2-16:1) + phosphatidylcholine (1-16:0, 2-18:1) <-> triglyceride (1-16:1, 2-16:1, 3-18:1) + 1-acylglycerophosphocholine (16:0) | endoplasmic reticulum membrane | 2.3.1.158 | LRO1 [YNR008W] | -
PC (1-16:1, 2-18:1) diacylglycerol (1-16:1, 2-16:1) acyltransferase, ER membrane | diglyceride (1-16:1, 2-16:1) + phosphatidylcholine (1-16:1, 2-18:1) <-> triglyceride (1-16:1, 2-16:1, 3-18:1) + 1-acylglycerophosphocholine (16:1) | endoplasmic reticulum membrane | 2.3.1.158 | LRO1 [YNR008W] | -
PC (1-18:0, 2-18:1) diacylglycerol (1-16:1, 2-16:1) acyltransferase, ER membrane | diglyceride (1-16:1, 2-16:1) + phosphatidylcholine (1-18:0, 2-18:1) <-> triglyceride (1-16:1, 2-16:1, 3-18:1) + 1-acylglycerophosphocholine (18:0) | endoplasmic reticulum membrane | 2.3.1.158 | LRO1 [YNR008W] | -
PC (1-18:0, 2-16:1) diacylglycerol (1-18:0, 2-16:1) acyltransferase, ER membrane | diglyceride (1-18:0, 2-16:1) + phosphatidylcholine (1-18:0, 2-16:1) <-> triglyceride (1-18:0, 2-16:1, 3-16:1) + 1-acylglycerophosphocholine (18:0) | endoplasmic reticulum membrane | 2.3.1.158 | LRO1 [YNR008W] | -
PE (1-16:0, 2-16:1) diacylglycerol (1-18:0, 2-16:1) acyltransferase, ER membrane | diglyceride (1-18:0, 2-16:1) + phosphatidylethanolamine (1-16:0, 2-16:1) <-> triglyceride (1-18:0, 2-16:1, 3-16:1) + 1-acylglycerophosphoethanolamine (16:0) | endoplasmic reticulum membrane | 2.3.1.158 | LRO1 [YNR008W] | -
PE (1-16:1, 2-16:1) diacylglycerol (1-18:0, 2-16:1) acyltransferase, ER membrane | diglyceride (1-18:0, 2-16:1) + phosphatidylethanolamine (1-16:1, 2-16:1) <-> triglyceride (1-18:0, 2-16:1, 3-16:1) + 1-acylglycerophosphoethanolamine (16:1) | endoplasmic reticulum membrane | 2.3.1.158 | LRO1 [YNR008W] | -
PE (1-18:0, 2-16:1) diacylglycerol (1-18:0, 2-16:1) acyltransferase, ER membrane | diglyceride (1-18:0, 2-16:1) + phosphatidylethanolamine (1-18:0, 2-16:1) <-> triglyceride (1-18:0, 2-16:1, 3-16:1) + 1-acylglycerophosphoethanolamine (18:0) | endoplasmic reticulum membrane | 2.3.1.158 | LRO1 [YNR008W] | -
PE (1-18:1, 2-16:1) diacylglycerol (1-18:0, 2-16:1) acyltransferase, ER membrane | diglyceride (1-18:0, 2-16:1) + phosphatidylethanolamine (1-18:1, 2-16:1) <-> triglyceride (1-18:0, 2-16:1, 3-16:1) + 1-acylglycerophosphoethanolamine (18:1) | endoplasmic reticulum membrane | 2.3.1.158 | LRO1 [YNR008W] | -
PC (1-16:0, 2-16:1) diacylglycerol (1-18:0, 2-16:1) acyltransferase, ER membrane | diglyceride (1-18:0, 2-16:1) + phosphatidylcholine (1-16:0, 2-16:1) <-> triglyceride (1-18:0, 2-16:1, 3-16:1) + 1-acylglycerophosphocholine (16:0) | endoplasmic reticulum membrane | 2.3.1.158 | LRO1 [YNR008W] | -
PC (1-16:1, 2-16:1) diacylglycerol (1-18:0, 2-16:1) acyltransferase, ER membrane | diglyceride (1-18:0, 2-16:1) + phosphatidylcholine (1-16:1, 2-16:1) <-> triglyceride (1-18:0, 2-16:1, 3-16:1) + 1-acylglycerophosphocholine (16:1) | endoplasmic reticulum membrane | 2.3.1.158 | LRO1 [YNR008W] | -
PC (1-18:1, 2-16:1) diacylglycerol (1-18:0, 2-16:1) acyltransferase, ER membrane | diglyceride (1-18:0, 2-16:1) + phosphatidylcholine (1-18:1, 2-16:1) <-> triglyceride (1-18:0, 2-16:1, 3-16:1) + 1-acylglycerophosphocholine (18:1) | endoplasmic reticulum membrane | 2.3.1.158 | LRO1 [YNR008W] | -
PC (1-18:1, 2-18:1) diacylglycerol (1-18:0, 2-16:1) acyltransferase, ER membrane | diglyceride (1-18:0, 2-16:1) + phosphatidylcholine (1-18:1, 2-18:1) <-> triglyceride (1-18:0, 2-16:1, 3-18:1) + 1-acylglycerophosphocholine (18:1) | endoplasmic reticulum membrane | 2.3.1.158 | LRO1 [YNR008W] | -
PE (1-16:0, 2-18:1) diacylglycerol (1-18:0, 2-16:1) acyltransferase, ER membrane | diglyceride (1-18:0, 2-16:1) + phosphatidylethanolamine (1-16:0, 2-18:1) <-> triglyceride (1-18:0, 2-16:1, 3-18:1) + 1-acylglycerophosphoethanolamine (16:0) | endoplasmic reticulum membrane | 2.3.1.158 | LRO1 [YNR008W] | -
PE (1-16:1, 2-18:1) diacylglycerol (1-18:0, 2-16:1) acyltransferase, ER membrane | diglyceride (1-18:0, 2-16:1) + phosphatidylethanolamine (1-16:1, 2-18:1) <-> triglyceride (1-18:0, 2-16:1, 3-18:1) + 1-acylglycerophosphoethanolamine (16:1) | endoplasmic reticulum membrane | 2.3.1.158 | LRO1 [YNR008W] | -
PE (1-18:0, 2-18:1) diacylglycerol (1-18:0, 2-16:1) acyltransferase, ER membrane | diglyceride (1-18:0, 2-16:1) + phosphatidylethanolamine (1-18:0, 2-18:1) <-> triglyceride (1-18:0, 2-16:1, 3-18:1) + 1-acylglycerophosphoethanolamine (18:0) | endoplasmic reticulum membrane | 2.3.1.158 | LRO1 [YNR008W] | -
PE (1-18:1, 2-18:1) diacylglycerol (1-18:0, 2-16:1) acyltransferase, ER membrane | diglyceride (1-18:0, 2-16:1) + phosphatidylethanolamine (1-18:1, 2-18:1) <-> triglyceride (1-18:0, 2-16:1, 3-18:1) + 1-acylglycerophosphoethanolamine (18:1) | endoplasmic reticulum membrane | 2.3.1.158 | LRO1 [YNR008W] | -
PC (1-16:0, 2-18:1) diacylglycerol (1-18:0, 2-16:1) acyltransferase, ER membrane | diglyceride (1-18:0, 2-16:1) + phosphatidylcholine (1-16:0, 2-18:1) <-> triglyceride (1-18:0, 2-16:1, 3-18:1) + 1-acylglycerophosphocholine (16:0) | endoplasmic reticulum membrane | 2.3.1.158 | LRO1 [YNR008W] | -
PC (1-16:1, 2-18:1) diacylglycerol (1-18:0, 2-16:1) acyltransferase, ER membrane | diglyceride (1-18:0, 2-16:1) + phosphatidylcholine (1-16:1, 2-18:1) <-> triglyceride (1-18:0, 2-16:1, 3-18:1) + 1-acylglycerophosphocholine (16:1) | endoplasmic reticulum membrane | 2.3.1.158 | LRO1 [YNR008W] | -
PC (1-18:0, 2-18:1) diacylglycerol (1-18:0, 2-16:1) acyltransferase, ER membrane | diglyceride (1-18:0, 2-16:1) + phosphatidylcholine (1-18:0, 2-18:1) <-> triglyceride (1-18:0, 2-16:1, 3-18:1) + 1-acylglycerophosphocholine (18:0) | endoplasmic reticulum membrane | 2.3.1.158 | LRO1 [YNR008W] | -
PC (1-18:0, 2-16:1) diacylglycerol (1-18:1, 2-16:1) acyltransferase, ER membrane | diglyceride (1-18:1, 2-16:1) + phosphatidylcholine (1-18:0, 2-16:1) <-> triglyceride (1-18:1, 2-16:1, 3-16:1) + 1-acylglycerophosphocholine (18:0) | endoplasmic reticulum membrane | 2.3.1.158 | LRO1 [YNR008W] | -
PE (1-16:0, 2-16:1) diacylglycerol (1-18:1, 2-16:1) acyltransferase, ER membrane | diglyceride (1-18:1, 2-16:1) + phosphatidylethanolamine (1-16:0, 2-16:1) <-> triglyceride (1-18:1, 2-16:1, 3-16:1) + 1-acylglycerophosphoethanolamine (16:0) | endoplasmic reticulum membrane | 2.3.1.158 | LRO1 [YNR008W] | -
PE (1-16:1, 2-16:1) diacylglycerol (1-18:1, 2-16:1) acyltransferase, ER membrane | diglyceride (1-18:1, 2-16:1) + phosphatidylethanolamine (1-16:1, 2-16:1) <-> triglyceride (1-18:1, 2-16:1, 3-16:1) + 1-acylglycerophosphoethanolamine (16:1) | endoplasmic reticulum membrane | 2.3.1.158 | LRO1 [YNR008W] | -
PE (1-18:0, 2-16:1) diacylglycerol (1-18:1, 2-16:1) acyltransferase, ER membrane | diglyceride (1-18:1, 2-16:1) + phosphatidylethanolamine (1-18:0, 2-16:1) <-> triglyceride (1-18:1, 2-16:1, 3-16:1) + 1-acylglycerophosphoethanolamine (18:0) | endoplasmic reticulum membrane | 2.3.1.158 | LRO1 [YNR008W] | -
PE (1-18:1, 2-16:1) diacylglycerol (1-18:1, 2-16:1) acyltransferase, ER membrane | diglyceride (1-18:1, 2-16:1) + phosphatidylethanolamine (1-18:1, 2-16:1) <-> triglyceride (1-18:1, 2-16:1, 3-16:1) + 1-acylglycerophosphoethanolamine (18:1) | endoplasmic reticulum membrane | 2.3.1.158 | LRO1 [YNR008W] | -
PC (1-16:0, 2-16:1) diacylglycerol (1-18:1, 2-16:1) acyltransferase, ER membrane | diglyceride (1-18:1, 2-16:1) + phosphatidylcholine (1-16:0, 2-16:1) <-> triglyceride (1-18:1, 2-16:1, 3-16:1) + 1-acylglycerophosphocholine (16:0) | endoplasmic reticulum membrane | 2.3.1.158 | LRO1 [YNR008W] | -
PC (1-16:1, 2-16:1) diacylglycerol (1-18:1, 2-16:1) acyltransferase, ER membrane | diglyceride (1-18:1, 2-16:1) + phosphatidylcholine (1-16:1, 2-16:1) <-> triglyceride (1-18:1, 2-16:1, 3-16:1) + 1-acylglycerophosphocholine (16:1) | endoplasmic reticulum membrane | 2.3.1.158 | LRO1 [YNR008W] | -
PC (1-18:1, 2-16:1) diacylglycerol (1-18:1, 2-16:1) acyltransferase, ER membrane | diglyceride (1-18:1, 2-16:1) + phosphatidylcholine (1-18:1, 2-16:1) <-> triglyceride (1-18:1, 2-16:1, 3-16:1) + 1-acylglycerophosphocholine (18:1) | endoplasmic reticulum membrane | 2.3.1.158 | LRO1 [YNR008W] | -
PC (1-18:1, 2-18:1) diacylglycerol (1-18:1, 2-16:1) acyltransferase, ER membrane | diglyceride (1-18:1, 2-16:1) + phosphatidylcholine (1-18:1, 2-18:1) <-> triglyceride (1-18:1, 2-16:1, 3-18:1) + 1-acylglycerophosphocholine (18:1) | endoplasmic reticulum membrane | 2.3.1.158 | LRO1 [YNR008W] | -
PE (1-16:0, 2-18:1) diacylglycerol (1-18:1, 2-16:1) acyltransferase, ER membrane | diglyceride (1-18:1, 2-16:1) + phosphatidylethanolamine (1-16:0, 2-18:1) <-> triglyceride (1-18:1, 2-16:1, 3-18:1) + 1-acylglycerophosphoethanolamine (16:0) | endoplasmic reticulum membrane | 2.3.1.158 | LRO1 [YNR008W] | -
PE (1-16:1, 2-18:1) diacylglycerol (1-18:1, 2-16:1) acyltransferase, ER membrane | diglyceride (1-18:1, 2-16:1) + phosphatidylethanolamine (1-16:1, 2-18:1) <-> triglyceride (1-18:1, 2-16:1, 3-18:1) + 1-acylglycerophosphoethanolamine (16:1) | endoplasmic reticulum membrane | 2.3.1.158 | LRO1 [YNR008W] | -
PE (1-18:0, 2-18:1) diacylglycerol (1-18:1, 2-16:1) acyltransferase, ER membrane | diglyceride (1-18:1, 2-16:1) + phosphatidylethanolamine (1-18:0, 2-18:1) <-> triglyceride (1-18:1, 2-16:1, 3-18:1) + 1-acylglycerophosphoethanolamine (18:0) | endoplasmic reticulum membrane | 2.3.1.158 | LRO1 [YNR008W] | -
PE (1-18:1, 2-18:1) diacylglycerol (1-18:1, 2-16:1) acyltransferase, ER membrane | diglyceride (1-18:1, 2-16:1) + phosphatidylethanolamine (1-18:1, 2-18:1) <-> triglyceride (1-18:1, 2-16:1, 3-18:1) + 1-acylglycerophosphoethanolamine (18:1) | endoplasmic reticulum membrane | 2.3.1.158 | LRO1 [YNR008W] | -
PC (1-16:0, 2-18:1) diacylglycerol (1-18:1, 2-16:1) acyltransferase, ER membrane | diglyceride (1-18:1, 2-16:1) + phosphatidylcholine (1-16:0, 2-18:1) <-> triglyceride (1-18:1, 2-16:1, 3-18:1) + 1-acylglycerophosphocholine (16:0) | endoplasmic reticulum membrane | 2.3.1.158 | LRO1 [YNR008W] | -
PC (1-16:1, 2-18:1) diacylglycerol (1-18:1, 2-16:1) acyltransferase, ER membrane | diglyceride (1-18:1, 2-16:1) + phosphatidylcholine (1-16:1, 2-18:1) <-> triglyceride (1-18:1, 2-16:1, 3-18:1) + 1-acylglycerophosphocholine (16:1) | endoplasmic reticulum membrane | 2.3.1.158 | LRO1 [YNR008W] | -
PC (1-18:0, 2-18:1) diacylglycerol (1-18:1, 2-16:1) acyltransferase, ER membrane | diglyceride (1-18:1, 2-16:1) + phosphatidylcholine (1-18:0, 2-18:1) <-> triglyceride (1-18:1, 2-16:1, 3-18:1) + 1-acylglycerophosphocholine (18:0) | endoplasmic reticulum membrane | 2.3.1.158 | LRO1 [YNR008W] | -
PC (1-18:0, 2-16:1) diacylglycerol (1-16:0, 2-18:1) acyltransferase, ER membrane | diglyceride (1-16:0, 2-18:1) + phosphatidylcholine (1-18:0, 2-16:1) <-> triglyceride (1-16:0, 2-18:1, 3-16:1) + 1-acylglycerophosphocholine (18:0) | endoplasmic reticulum membrane | 2.3.1.158 | LRO1 [YNR008W] | -
PE (1-16:0, 2-16:1) diacylglycerol (1-16:0, 2-18:1) acyltransferase, ER membrane | diglyceride (1-16:0, 2-18:1) + phosphatidylethanolamine (1-16:0, 2-16:1) <-> triglyceride (1-16:0, 2-18:1, 3-16:1) + 1-acylglycerophosphoethanolamine (16:0) | endoplasmic reticulum membrane | 2.3.1.158 | LRO1 [YNR008W] | -
PE (1-16:1, 2-16:1) diacylglycerol (1-16:0, 2-18:1) acyltransferase, ER membrane | diglyceride (1-16:0, 2-18:1) + phosphatidylethanolamine (1-16:1, 2-16:1) <-> triglyceride (1-16:0, 2-18:1, 3-16:1) + 1-acylglycerophosphoethanolamine (16:1) | endoplasmic reticulum membrane | 2.3.1.158 | LRO1 [YNR008W] | -
PE (1-18:0, 2-16:1) diacylglycerol (1-16:0, 2-18:1) acyltransferase, ER membrane | diglyceride (1-16:0, 2-18:1) + phosphatidylethanolamine (1-18:0, 2-16:1) <-> triglyceride (1-16:0, 2-18:1, 3-16:1) + 1-acylglycerophosphoethanolamine (18:0) | endoplasmic reticulum membrane | 2.3.1.158 | LRO1 [YNR008W] | -
PE (1-18:1, 2-16:1) diacylglycerol (1-16:0, 2-18:1) acyltransferase, ER membrane | diglyceride (1-16:0, 2-18:1) + phosphatidylethanolamine (1-18:1, 2-16:1) <-> triglyceride (1-16:0, 2-18:1, 3-16:1) + 1-acylglycerophosphoethanolamine (18:1) | endoplasmic reticulum membrane | 2.3.1.158 | LRO1 [YNR008W] | -
PC (1-16:0, 2-16:1) diacylglycerol (1-16:0, 2-18:1) acyltransferase, ER membrane | diglyceride (1-16:0, 2-18:1) + phosphatidylcholine (1-16:0, 2-16:1) <-> triglyceride (1-16:0, 2-18:1, 3-16:1) + 1-acylglycerophosphocholine (16:0) | endoplasmic reticulum membrane | 2.3.1.158 | LRO1 [YNR008W] | -
PC (1-16:1, 2-16:1) diacylglycerol (1-16:0, 2-18:1) acyltransferase, ER membrane | diglyceride (1-16:0, 2-18:1) + phosphatidylcholine (1-16:1, 2-16:1) <-> triglyceride (1-16:0, 2-18:1, 3-16:1) + 1-acylglycerophosphocholine (16:1) | endoplasmic reticulum membrane | 2.3.1.158 | LRO1 [YNR008W] | -
PC (1-18:1, 2-16:1) diacylglycerol (1-16:0, 2-18:1) acyltransferase, ER membrane | diglyceride (1-16:0, 2-18:1) + phosphatidylcholine (1-18:1, 2-16:1) <-> triglyceride (1-16:0, 2-18:1, 3-16:1) + 1-acylglycerophosphocholine (18:1) | endoplasmic reticulum membrane | 2.3.1.158 | LRO1 [YNR008W] | -
PC (1-18:1, 2-18:1) diacylglycerol (1-16:0, 2-18:1) acyltransferase, ER membrane | diglyceride (1-16:0, 2-18:1) + phosphatidylcholine (1-18:1, 2-18:1) <-> triglyceride (1-16:0, 2-18:1, 3-18:1) + 1-acylglycerophosphocholine (18:1) | endoplasmic reticulum membrane | 2.3.1.158 | LRO1 [YNR008W] | -
PE (1-16:0, 2-18:1) diacylglycerol (1-16:0, 2-18:1) acyltransferase, ER membrane | diglyceride (1-16:0, 2-18:1) + phosphatidylethanolamine (1-16:0, 2-18:1) <-> triglyceride (1-16:0, 2-18:1, 3-18:1) + 1-acylglycerophosphoethanolamine (16:0) | endoplasmic reticulum membrane | 2.3.1.158 | LRO1 [YNR008W] | -
PE (1-16:1, 2-18:1) diacylglycerol (1-16:0, 2-18:1) acyltransferase, ER membrane | diglyceride (1-16:0, 2-18:1) + phosphatidylethanolamine (1-16:1, 2-18:1) <-> triglyceride (1-16:0, 2-18:1, 3-18:1) + 1-acylglycerophosphoethanolamine (16:1) | endoplasmic reticulum membrane | 2.3.1.158 | LRO1 [YNR008W] | -
PE (1-18:0, 2-18:1) diacylglycerol (1-16:0, 2-18:1) acyltransferase, ER membrane | diglyceride (1-16:0, 2-18:1) + phosphatidylethanolamine (1-18:0, 2-18:1) <-> triglyceride (1-16:0, 2-18:1, 3-18:1) + 1-acylglycerophosphoethanolamine (18:0) | endoplasmic reticulum membrane | 2.3.1.158 | LRO1 [YNR008W] | -
PE (1-18:1, 2-18:1) diacylglycerol (1-16:0, 2-18:1) acyltransferase, ER membrane | diglyceride (1-16:0, 2-18:1) + phosphatidylethanolamine (1-18:1, 2-18:1) <-> triglyceride (1-16:0, 2-18:1, 3-18:1) + 1-acylglycerophosphoethanolamine (18:1) | endoplasmic reticulum membrane | 2.3.1.158 | LRO1 [YNR008W] | -
PC (1-16:0, 2-18:1) diacylglycerol (1-16:0, 2-18:1) acyltransferase, ER membrane | diglyceride (1-16:0, 2-18:1) + phosphatidylcholine (1-16:0, 2-18:1) <-> triglyceride (1-16:0, 2-18:1, 3-18:1) + 1-acylglycerophosphocholine (16:0) | endoplasmic reticulum membrane | 2.3.1.158 | LRO1 [YNR008W] | -
PC (1-16:1, 2-18:1) diacylglycerol (1-16:0, 2-18:1) acyltransferase, ER membrane | diglyceride (1-16:0, 2-18:1) + phosphatidylcholine (1-16:1, 2-18:1) <-> triglyceride (1-16:0, 2-18:1, 3-18:1) + 1-acylglycerophosphocholine (16:1) | endoplasmic reticulum membrane | 2.3.1.158 | LRO1 [YNR008W] | -
PC (1-18:0, 2-18:1) diacylglycerol (1-16:0, 2-18:1) acyltransferase, ER membrane | diglyceride (1-16:0, 2-18:1) + phosphatidylcholine (1-18:0, 2-18:1) <-> triglyceride (1-16:0, 2-18:1, 3-18:1) + 1-acylglycerophosphocholine (18:0) | endoplasmic reticulum membrane | 2.3.1.158 | LRO1 [YNR008W] | -
PC (1-18:0, 2-16:1) diacylglycerol (1-16:1, 2-18:1) acyltransferase, ER membrane | diglyceride (1-16:1, 2-18:1) + phosphatidylcholine (1-18:0, 2-16:1) <-> triglyceride (1-16:1, 2-18:1, 3-16:1) + 1-acylglycerophosphocholine (18:0) | endoplasmic reticulum membrane | 2.3.1.158 | LRO1 [YNR008W] | -
PE (1-16:0, 2-16:1) diacylglycerol (1-16:1, 2-18:1) acyltransferase, ER membrane | diglyceride (1-16:1, 2-18:1) + phosphatidylethanolamine (1-16:0, 2-16:1) <-> triglyceride (1-16:1, 2-18:1, 3-16:1) + 1-acylglycerophosphoethanolamine (16:0) | endoplasmic reticulum membrane | 2.3.1.158 | LRO1 [YNR008W] | -